Organism: Leptospira fainei serovar Hurstbridge str. BUT 6. Proteins placed by automatic annotation (unreviewed entries).

Other members. Genes: nirB (LEP1GSC058_0273, S3UPV6)

Pathway: nitrate reduction (assimilation) (nitrogen metabolism) in Leptospira fainei serovar Hurstbridge str. BUT 6.
